Organism: Arabidopsis thaliana
Source: MapMan bin assignment (Mercator4 X4, Ensembl Plants 39)

Component (1):
MBD7

IDM1 component (1):
- ROS4 (Acyl-CoA N-acyltransferase with RING/FYVE/PHD-type zinc finger protein)

IDM2/IDM3 component (2):
AT1G20870, AT1G54840

MapMan bin: Chromatin organisation > DNA methylation > ROS1-mediated DNA demethylation > MBD7 ROS1-recruitment complex
Identifier: 12.5.4.2
Parent bin: Chromatin organisation > DNA methylation > ROS1-mediated DNA demethylation
Child terms with annotated genes: Chromatin organisation > DNA methylation > ROS1-mediated DNA demethylation > MBD7 ROS1-recruitment complex > MBD7 component (1); Chromatin organisation > DNA methylation > ROS1-mediated DNA demethylation > MBD7 ROS1-recruitment complex > IDM1 component (1); Chromatin organisation > DNA methylation > ROS1-mediated DNA demethylation > MBD7 ROS1-recruitment complex > IDM2/IDM3 component (2)
